One subsystem of EMBL GEMs Sphingobium cloacae NBRC 102517, a genome-scale metabolic model of Sphingobium cloacae NBRC 102517: 8 reactions and 11 genes.
The model file names no subsystems; reactions are grouped by the subsystem or pathway that their identifiers have in BiGG, VMH, KEGG or MetaCyc, so a group may be only a fragment of its pathway.

reaction | equation | compartment | EC | gene rule | PMID
Acetate kinase | Acetate + ATP <-> Acetyl phosphate + ADP | cytosol | 2.7.2.15 | WP_021246276.1 or WP_037444212.1 or WP_066514318.1 | -
Phosphotransacetylase | Acetyl-CoA + Phosphate <-> Acetyl phosphate + Coenzyme A | cytosol | 2.3.1.8 | WP_066516554.1 | -
Acetyl-CoA synthetase | Acetate + ATP + Coenzyme A -> Acetyl-CoA + AMP + Diphosphate | cytosol | 6.2.1.1 | WP_066516763.1 | -
D-Lactaldehyde NAD+ oxidoreductase (glutathione-formylating) | Reduced glutathione + D-Lactaldehyde + Nicotinamide adenine dinucleotide <-> H+ + (R)-S-Lactoylglutathione + Nicotinamide adenine dinucleotide - reduced | cytosol | - | WP_013846844.1 or WP_066518229.1 or WP_066522027.1 | -
D-lactate dehydrogenase | D-Lactate + Nicotinamide adenine dinucleotide <-> H+ + Nicotinamide adenine dinucleotide - reduced + Pyruvate | cytosol | 1.1.1.28 | - | -
Oxaloacetate decarboxylase | H+ + Oxaloacetate -> CO2 + Pyruvate | cytosol | 4.1.1.3 | WP_066516964.1 | -
Alcohol dehydrogenase  reverse rxn  acetaldehyde   ethanol | Acetaldehyde + H+ + Nicotinamide adenine dinucleotide - reduced -> Ethanol + Nicotinamide adenine dinucleotide | cytosol | 1.1.1.71 | WP_004212676.1 or WP_066521105.1 | -
Alcohol dehydrogenase (ethanol) | Ethanol + Nicotinamide adenine dinucleotide <-> Acetaldehyde + H+ + Nicotinamide adenine dinucleotide - reduced | cytosol | 1.1.1.71 | WP_004212676.1 or WP_066518229.1 or WP_066521105.1 | -

Genes: WP_021246276.1, WP_037444212.1, WP_066514318.1, WP_066516763.1, WP_004212676.1, WP_066521105.1, WP_066518229.1, WP_013846844.1, WP_066522027.1, WP_066516964.1, WP_066516554.1

Subsystem: Pyruvate metabolism